Chorismate biosynthesis in Geothermobacter ehrlichii

Class: Metabolic intermediate biosynthesis. Proteins placed by automatic annotation (unreviewed entries).

Sub-pathway: chorismate from D-erythrose 4-phosphate and phosphoenolpyruvate
Step 1 of 7: 3-deoxy-7-phosphoheptulonate synthase (EC 2.5.1.54). Genes: EDC39_11467 (A0A5D3WFE6)
  D-erythrose 4-phosphate + phosphoenolpyruvate + H2O = 7-phospho-2-dehydro-3-deoxy-D-arabino-heptonate + phosphate [RHEA:14717]
Step 2 of 7: 3-dehydroquinate synthase (EC 4.2.3.4). Genes: aroB (EDC39_101122, A0A5D3WLH9)
  7-phospho-2-dehydro-3-deoxy-D-arabino-heptonate = 3-dehydroquinate + phosphate [RHEA:21968]
Step 3 of 7: 3-dehydroquinate dehydratase (EC 4.2.1.10). Genes: aroQ (EDC39_101125, A0A5D3WLE8)
  3-dehydroquinate = 3-dehydroshikimate + H2O [RHEA:21096]
Step 4 of 7: shikimate dehydrogenase (NADP(+)) (EC 1.1.1.25). Genes: aroE (EDC39_10196, A0A5D3WP07)
  shikimate + NADP(+) = 3-dehydroshikimate + NADPH + H(+) [RHEA:17737]
Step 5 of 7: shikimate kinase (EC 2.7.1.71). Genes: aroK (EDC39_104135, A0A5D3WK71), aroK (EDC39_101121, A0A5D3WN15)
  shikimate + ATP = 3-phosphoshikimate + ADP + H(+) [RHEA:13121]
Step 6 of 7: 3-phosphoshikimate 1-carboxyvinyltransferase (EC 2.5.1.19). Genes: aroA (EDC39_10291, A0A5D3WNC4)
  3-phosphoshikimate + phosphoenolpyruvate = 5-O-(1-carboxyvinyl)-3-phosphoshikimate + phosphate [RHEA:21256]
Step 7 of 7: chorismate synthase (EC 4.2.3.5). Genes: aroC (EDC39_10860, A0A5D3WH27)
  5-O-(1-carboxyvinyl)-3-phosphoshikimate = chorismate + phosphate [RHEA:21020]
